Organism: Metarhizium anisopliae BRIP 53293. Proteins placed by automatic annotation (unreviewed entries).

Sub-pathway: formate from formaldehyde (glutathione route)
Step 1 of 3: S-(hydroxymethyl)glutathione synthase (EC 4.4.1.22). Genes: H634G_02603 (A0A0D9P866)
  S-(hydroxymethyl)glutathione = glutathione + formaldehyde [RHEA:22488]

Pathway: formaldehyde degradation (one-carbon metabolism) in Metarhizium anisopliae BRIP 53293.
